Vitamin B2 metabolism in Actinomyces europaeus ACS 120 V Col10b
Subsystem of AGORA2 Actinomyces europaeus ACS 120 V Col10b, a genome-scale metabolic model of Actinomyces europaeus ACS 120 V Col10b, version 2.01. It holds 5 reactions and 5 genes.

reaction | equation | compartment | EC | gene rule | PMID
GTPDPK: GTP diphosphokinase | ATP + GTP → AMP + Guanosine 3-diphosphate 5-triphosphate + H+ | cytosol | 2.7.6.5 | HMPREF9238_RS00870 | -
NTD5_a: 5-Nucleotidase (dTMP) | H2O + NMN → phosphate + N-Ribosylnicotinamide | cytosol | 3.1.3.35, 3.1.3.5, 3.1.3.89 | HMPREF9238_RS05950 or HMPREF9238_RS02255 | -
RBFK: Riboflavin Kinase | ATP + Riboflavin → ADP + FMN + H+ | cytosol | 2.7.1.26 | HMPREF9238_RS01760 and HMPREF9238_RS01760 | -
FMNAT: FMN Adenylyltransferase | ATP + FMN + H+ → FAD + Diphosphate | cytosol | 2.7.7.2 | HMPREF9238_RS01760 and HMPREF9238_RS01760 | -
FMNRx: FMN reductase | FMN + H+ + NADH → Reduced FMN + NAD+ | cytosol | 1.5.1.29 | HMPREF9238_RS05330 | -